NAD(+) biosynthesis in Liparis tanakae

Class: Cofactor biosynthesis. Proteins placed by automatic annotation (unreviewed entries).

Sub-pathway: nicotinamide D-ribonucleotide from 5-phospho-alpha-D-ribose 1-diphosphate and nicotinamide
Step 1 of 1: nicotinamide phosphoribosyltransferase (EC 2.4.2.12). Genes: Nampt_1 (EYF80_039446, A0A4Z2GCD7), Nampt_0 (EYF80_001428, A0A4Z2JG07)
  beta-nicotinamide D-ribonucleotide + diphosphate = 5-phospho-alpha-D-ribose 1-diphosphate + nicotinamide + H(+) [RHEA:16149]

Sub-pathway: nicotinate D-ribonucleotide from nicotinate
Step 1 of 1: nicotinate phosphoribosyltransferase (EC 6.3.4.21). Genes: naprt (EYF80_057978, A0A4Z2ESU9)
  5-phospho-alpha-D-ribose 1-diphosphate + nicotinate + ATP + H2O = nicotinate beta-D-ribonucleotide + ADP + phosphate + diphosphate [RHEA:36163]

Sub-pathway: deamido-NAD(+) from nicotinate D-ribonucleotide
Step 1 of 1: nicotinate-nucleotide adenylyltransferase (EC 2.7.7.18); nicotinamide-nucleotide adenylyltransferase (EC 2.7.7.1). Genes: NMNAT3 (EYF80_012667, A0A4Z2IG85), NMNAT1 (EYF80_002018, A0A4Z2JCC8)
  nicotinate beta-D-ribonucleotide + ATP + H(+) = deamido-NAD(+) + diphosphate [RHEA:22860]
  beta-nicotinamide D-ribonucleotide + ATP + H(+) = diphosphate + NAD(+) [RHEA:21360]

Not placed at a step:
Other members. Genes: NADSYN1_1 (EYF80_019610, A0A4Z2HX47)
